Myo-inositol biosynthesis in Macaca nemestrina

Class: Polyol metabolism. Proteins placed by automatic annotation (unreviewed entries).

Sub-pathway: myo-inositol from D-glucose 6-phosphate
Step 1 of 2: inositol-3-phosphate synthase (EC 5.5.1.4). Genes: ENSMNEG00000044547.1 (A0A2K6E6Q5)
  D-glucose 6-phosphate = 1D-myo-inositol 3-phosphate [RHEA:10716]
Step 2 of 2: inositol-phosphate phosphatase (EC 3.1.3.25). Genes: ENSMNEG00000038883.1 (A0A2K6D4V0)
  a myo-inositol phosphate + H2O = myo-inositol + phosphate [RHEA:24056]
Step 2 of 2: inositol-phosphate phosphatase (EC 3.1.3.25). Genes: ENSMNEG00000038945.1 (A0A2K6D542)
  a myo-inositol phosphate + H2O = myo-inositol + phosphate [RHEA:24056]
  alpha-D-glucose 1-phosphate + H2O = D-glucose + phosphate [RHEA:19933]
  1D-myo-inositol 6-phosphate + H2O = myo-inositol + phosphate [RHEA:44160]
  glycerol 2-phosphate + H2O = glycerol + phosphate [RHEA:13105]
  adenosine 2'-phosphate + H2O = adenosine + phosphate [RHEA:37343]
  1D-myo-inositol 5-phosphate + H2O = myo-inositol + phosphate [RHEA:44156]
  1D-myo-inositol 1-phosphate + H2O = myo-inositol + phosphate [RHEA:27670]
  1D-myo-inositol 4-phosphate + H2O = myo-inositol + phosphate [RHEA:30735]
  1D-myo-inositol 3-phosphate + H2O = myo-inositol + phosphate [RHEA:30739]
  1D-myo-inositol 2-phosphate + H2O = myo-inositol + phosphate [RHEA:44152]
Step 2 of 2: inositol-phosphate phosphatase (EC 3.1.3.25); D-galactose 1-phosphate phosphatase (EC 3.1.3.94). Genes: ENSMNEG00000038883.1 (A0A2K6D4T2)
  a myo-inositol phosphate + H2O = myo-inositol + phosphate [RHEA:24056]
  1D-myo-inositol 1-phosphate + H2O = myo-inositol + phosphate [RHEA:27670]
  1D-myo-inositol 3-phosphate + H2O = myo-inositol + phosphate [RHEA:30739]
  1D-myo-inositol 5-phosphate + H2O = myo-inositol + phosphate [RHEA:44156]
  1D-myo-inositol 2-phosphate + H2O = myo-inositol + phosphate [RHEA:44152]
  glycerol 2-phosphate + H2O = glycerol + phosphate [RHEA:13105]
  adenosine 2'-phosphate + H2O = adenosine + phosphate [RHEA:37343]
  1D-myo-inositol 4-phosphate + H2O = myo-inositol + phosphate [RHEA:30735]
  alpha-D-galactose 1-phosphate + H2O = D-galactose + phosphate [RHEA:29315]
  alpha-D-glucose 1-phosphate + H2O = D-glucose + phosphate [RHEA:19933]
  1D-myo-inositol 6-phosphate + H2O = myo-inositol + phosphate [RHEA:44160]
  scyllo-inositol 1-phosphate + H2O = scyllo-inositol + phosphate [RHEA:82131]
  D-glucose 6-phosphate + H2O = D-glucose + phosphate [RHEA:16689]
  beta-D-fructose 1-phosphate + H2O = D-fructose + phosphate [RHEA:35603]
Step 2 of 2: inositol-phosphate phosphatase (EC 3.1.3.25); D-galactose 1-phosphate phosphatase (EC 3.1.3.94). Genes: ENSMNEG00000038883.1 (A0A2K6D4U4)
  a myo-inositol phosphate + H2O = myo-inositol + phosphate [RHEA:24056]
  1D-myo-inositol 6-phosphate + H2O = myo-inositol + phosphate [RHEA:44160]
  1D-myo-inositol 2-phosphate + H2O = myo-inositol + phosphate [RHEA:44152]
  adenosine 2'-phosphate + H2O = adenosine + phosphate [RHEA:37343]
  alpha-D-galactose 1-phosphate + H2O = D-galactose + phosphate [RHEA:29315]
  1D-myo-inositol 1-phosphate + H2O = myo-inositol + phosphate [RHEA:27670]
  1D-myo-inositol 5-phosphate + H2O = myo-inositol + phosphate [RHEA:44156]
  alpha-D-glucose 1-phosphate + H2O = D-glucose + phosphate [RHEA:19933]
  1D-myo-inositol 3-phosphate + H2O = myo-inositol + phosphate [RHEA:30739]
  glycerol 2-phosphate + H2O = glycerol + phosphate [RHEA:13105]
  1D-myo-inositol 4-phosphate + H2O = myo-inositol + phosphate [RHEA:30735]
  beta-D-fructose 1-phosphate + H2O = D-fructose + phosphate [RHEA:35603]
  D-glucose 6-phosphate + H2O = D-glucose + phosphate [RHEA:16689]
  scyllo-inositol 1-phosphate + H2O = scyllo-inositol + phosphate [RHEA:82131]
